Lysine biosynthesis in Odoribacter splanchnicus DSM 20712

Genome GCF_000190535.1 (Bacteroidota); 9 of 12 orthologous groups present.

- MetL1, Aspartate kinase (COG0527; EC 2.7.2.4): ODOSP_RS12480 (WP_013612659.1, 419 aa), ODOSP_RS14765 (WP_013613101.1, 216 aa), ODOSP_RS17770 (WP_013613659.1, 440 aa)
- Asd, Aspartate-semialdehyde dehydrogenase (COG0136; EC 1.2.1.11): ODOSP_RS14410 (WP_013613034.1, 334 aa)
- DapA, 4-hydroxy-tetrahydrodipicolinate synthase (COG0329; EC 4.3.3.7): ODOSP_RS17625 (WP_013613629.1, 293 aa)
- DapB, 4-hydroxy-tetrahydrodipicolinate reductase (COG0289; EC 1.17.1.8): ODOSP_RS01995 (WP_013610743.1, 240 aa)
- DapD, Tetrahydrodipicolinate N-succinyltransferase (COG2171; EC 2.3.1.117): ODOSP_RS07670 (WP_013611782.1, 272 aa)
- AbgB, N-acetyldiaminopimelate deacetylase (COG1473; EC 3.5.1.47): ODOSP_RS02820 (WP_013610898.1, 384 aa), ODOSP_RS08260 (WP_013611887.1, 380 aa), ODOSP_RS15715 (WP_013613280.1, 383 aa)
- DapF, Diaminopimelate epimerase (COG0253; EC 5.1.1.7): ODOSP_RS07975 (WP_013611833.1, 267 aa)
- LysA, Diaminopimelate decarboxylase (COG0019; EC 4.1.1.20): ODOSP_RS00595 (WP_013610482.1, 412 aa), ODOSP_RS08145 (WP_013611865.1, 387 aa), ODOSP_RS17765 (WP_013613658.1, 381 aa)
- Saccharopine reductase, EC 1.5.1.10 (COG1748): ODOSP_RS08150 (WP_013611866.1, 396 aa)
Not found in this genome: ARO8 (COG1167), LysX (COG0189), Lys2b (COG3320)
